# Folate transport and metabolism - Niveispirillum cyanobacteriorum
KEGG pathway ncb04981
Organism: Niveispirillum cyanobacteriorum (Prokaryotes > Bacteria > Alphaproteobacteria > Niveispirillum)
Projected from a reference pathway through KEGG orthologs, so not all of it need apply to this organism.
Class: Organismal Systems > Digestive system

Genes:
C0V82_02570: 5-formyltetrahydrofolate cyclo-ligase [K01934; EC 6.3.3.2]
C0V82_08220: dihydrofolate reductase [K00287; EC 1.5.1.3]
glyA (C0V82_23540): serine hydroxymethyltransferase [K00600; EC 2.1.2.1]
thyA (C0V82_08215): thymidylate synthase [K00560; EC 2.1.1.45]
C0V82_01650: methionine synthase [K00548; EC 2.1.1.13]
C0V82_01655: 5-methyltetrahydrofolate--homocysteine methyltransferase [K00548; EC 2.1.1.13]
